Menaquinone biosynthesis in Desulfurispirillum indicum S5

Class: Quinol/quinone metabolism. Proteins placed by automatic annotation (unreviewed entries).

Sub-pathway: menaquinol from 1,4-dihydroxy-2-naphthoate
Step 2 of 2: demethylmenaquinone methyltransferase (EC 2.1.1.163). Genes: menG (Selin_1324, E6W5M8)
  a 2-demethylmenaquinol + S-adenosyl-L-methionine = a menaquinol + S-adenosyl-L-homocysteine + H(+) [RHEA:42640]

Not placed at a step:
Member: futalosine hydrolase (EC 3.2.2.26). Genes: mqnB (Selin_1732, E6W141)
  futalosine + H2O = dehypoxanthine futalosine + hypoxanthine [RHEA:25904]
Member: aminodeoxyfutalosine synthase (EC 2.5.1.120). Genes: mqnE (Selin_2420, E6W556)
  3-[(1-carboxyvinyl)-oxy]benzoate + S-adenosyl-L-methionine + H2O = 6-amino-6-deoxyfutalosine + hydrogencarbonate + L-methionine + H(+) [RHEA:33075]
Member: cyclic dehypoxanthinyl futalosine synthase (EC 1.21.98.1). Genes: mqnC (Selin_1837, E6W1L5)
  dehypoxanthine futalosine + S-adenosyl-L-methionine = cyclic dehypoxanthinylfutalosinate + 5'-deoxyadenosine + L-methionine + H(+) [RHEA:33083]
Member: 5,8-dihydroxy-2-naphthoate synthase (EC 4.1.99.29). Genes: mqnD (Selin_1733, E6W142)
  cyclic dehypoxanthinylfutalosinate = 1,4-dihydroxy-6-naphthoate + dihydroxyacetone [RHEA:33087]
Member: chorismate dehydratase (EC 4.2.1.151). Genes: mqnA (Selin_2280, E6W436)
  chorismate = 3-[(1-carboxyvinyl)-oxy]benzoate + H2O [RHEA:40051]
